Pathway: Nicotinate and nicotinamide metabolism - Sinorhizobium chiapasense
KEGG pathway schp00760
Organism: Sinorhizobium chiapasense (Prokaryotes > Bacteria > Alphaproteobacteria > Sinorhizobium)
Derived from the reference map by orthology, which does not show that the pathway is active here.
Class: Metabolism > Metabolism of cofactors and vitamins

[NAD biosynthesis, aspartate => quinolinate => NAD (module M00115, complete in this genome)]
1. L-Aspartate => Iminoaspartate. L-Aspartate + Oxygen <=> Iminoaspartate + Hydrogen peroxide (R00481, EC 1.4.3.16). Catalysed by L-aspartate oxidase: RB548_04640.
2. Iminoaspartate => Quinolinate. Quinolinate + 2 H2O + Orthophosphate <=> Iminoaspartate + Glycerone phosphate (R04292, EC 2.5.1.72). Catalysed by quinolinate synthase: nadA (RB548_04635).
3. Quinolinate => Nicotinate D-ribonucleotide. Nicotinate D-ribonucleotide + Diphosphate + CO2 <=> Quinolinate + 5-Phospho-alpha-D-ribose 1-diphosphate (R03348, EC 2.4.2.19). Catalysed by nicotinate-nucleotide pyrophosphorylase (carboxylating): nadC (RB548_04645).
4. Nicotinate D-ribonucleotide <=> Deamino-NAD+. ATP + Nicotinate D-ribonucleotide <=> Diphosphate + Deamino-NAD+ (R03005, EC 2.7.7.18). Catalysed by nicotinate-nucleotide adenylyltransferase: RB548_17595.
5. Deamino-NAD+ => NAD+. ATP + Deamino-NAD+ + Ammonia <=> AMP + Diphosphate + NAD+ (R00189, EC 6.3.1.5). Catalysed by NAD+ synthase: RB548_08445, nadE (RB548_19125).

[Further reactions]
Nicotinate => 6-Hydroxynicotinate. Nicotinate + H2O + 2 Ferricytochrome <=> 6-Hydroxynicotinate + 2 Ferrocytochrome + 2 H+ (R09473, EC 1.17.2.1). Catalysed by nicotinate dehydrogenase subunit A: RB548_31780; nicotinate dehydrogenase subunit B: RB548_31775.
Succinate semialdehyde => Succinate. Succinate semialdehyde + NAD+ + H2O <=> Succinate + NADH + H+ (R00713, EC 1.2.1.16). Catalysed by succinate-semialdehyde dehydrogenase / glutarate-semialdehyde dehydrogenase: gabD (RB548_18530), RB548_28340, RB548_28890.
Succinate semialdehyde => Succinate. Succinate semialdehyde + NADP+ + H2O <=> Succinate + NADPH + H+ (R00714, EC 1.2.1.16, 1.2.1.79). Catalysed by succinate-semialdehyde dehydrogenase / glutarate-semialdehyde dehydrogenase: gabD, RB548_28340, RB548_28890.
Nicotinate D-ribonucleotide <=> Nicotinate. Nicotinate D-ribonucleotide + Diphosphate + ADP + Orthophosphate <=> Nicotinate + 5-Phospho-alpha-D-ribose 1-diphosphate + ATP + H2O + H+ (R01724, EC 6.3.4.21). Catalysed by nicotinate phosphoribosyltransferase: pncB (RB548_01075).
Nicotinate D-ribonucleotide => Nicotinate D-ribonucleoside. Nicotinate D-ribonucleotide + H2O <=> Nicotinate D-ribonucleoside + Orthophosphate (R03346, EC 3.1.3.5). Catalysed by 5'/3'-nucleotidase: surE (RB548_06855); 5'-nucleotidase / UDP-sugar diphosphatase: RB548_15735.
Nicotinate D-ribonucleoside <=> Nicotinate. Nicotinate D-ribonucleoside + Orthophosphate <=> Nicotinate + alpha-D-Ribose 1-phosphate + H+ (R02295, EC 2.4.2.1). Catalysed by purine-nucleoside phosphorylase: RB548_19215.
Deamino-NAD+ => Nicotinate D-ribonucleotide. Deamino-NAD+ + H2O <=> AMP + Nicotinate D-ribonucleotide (R03004, EC 3.6.1.22, 3.6.1.9). Catalysed by NAD+ diphosphatase: nudC (RB548_19800); nucleoside triphosphate diphosphatase: mazG (RB548_06530).
Nicotinamide => Nicotinate. Nicotinamide + H2O <=> Nicotinate + Ammonia (R01268, EC 3.5.1.19). Catalysed by nicotinamidase/pyrazinamidase: pncA (RB548_01070).
NAD+ => Nicotinamide D-ribonucleotide. NAD+ + H2O <=> AMP + Nicotinamide D-ribonucleotide (R00103, EC 3.6.1.22, 3.6.1.9). Catalysed by NAD+ diphosphatase: nudC; nucleoside triphosphate diphosphatase: mazG.
Nicotinamide D-ribonucleotide <=> NAD+. ATP + Nicotinamide D-ribonucleotide <=> Diphosphate + NAD+ (R00137, EC 2.7.7.18). Catalysed by nicotinate-nucleotide adenylyltransferase: RB548_17595.
NAD+ => NADP+. ATP + NAD+ <=> ADP + NADP+ (R00104, EC 2.7.1.23). Catalysed by NAD+ kinase: RB548_05830.
NAD+ <=> NADP+. NADPH + NAD+ <=> NADP+ + NADH (R00112, EC 1.6.1.1). Catalysed by NAD(P) transhydrogenase: sthA (RB548_06935).
NAD+ <=> NADP+. NADPH + NAD+ + H+ <=> NADP+ + NADH + H+ (R13176, EC 7.1.1.1). Catalysed by proton-translocating NAD(P)+ transhydrogenase subunit alpha: RB548_16055, RB548_16060; proton-translocating NAD(P)+ transhydrogenase subunit beta: RB548_16050.
Nicotinamide D-ribonucleotide => Nicotinate D-ribonucleotide. Nicotinamide D-ribonucleotide + H2O <=> Nicotinate D-ribonucleotide + Ammonia (R02322, EC 3.5.1.42). Catalysed by nicotinamide-nucleotide amidase: RB548_06475.
Nicotinamide D-ribonucleotide => Nicotinamide-beta-riboside. Nicotinamide D-ribonucleotide + H2O <=> Nicotinamide-beta-riboside + Orthophosphate (R02323, EC 3.1.3.5). Catalysed by 5'/3'-nucleotidase: surE; 5'-nucleotidase / UDP-sugar diphosphatase: RB548_15735.
Nicotinamide-beta-riboside <=> Nicotinamide. Nicotinamide-beta-riboside + Orthophosphate <=> Nicotinamide + alpha-D-Ribose 1-phosphate (R02294, EC 2.4.2.1). Catalysed by purine-nucleoside phosphorylase: RB548_19215.

[Modules complete in this genome]
NAD biosynthesis, aspartate => quinolinate => NAD (M00115)
